EMBL GEMs Actinoplanes awajinensis subsp mycoplanecinus NRRL B 16712: Reactions with no subsystem
Organism: Actinoplanes awajinensis subsp mycoplanecinus NRRL B 16712
22 reactions and 14 genes.

- Arsenate + Reduced thioredoxin -> Arsenite + H2O + Oxidized thioredoxin in the cytosol. Arsenate reductase (thioredoxin) (EC 1.20.4.4), encoded by WP_067699378.1.
- 2 S-Adenosyl-L-methionine + Coproporphyrinogen III + 2 NADPH + 2 Ferredoxin (oxidized form 4:2) -> 2 CO2 + 2 5'-Deoxyadenosine + 2 H+ + 2 L-Methionine + 2 NADP+ + Protoporphyrinogen IX + 2 Ferredoxin (reduced form 4:2) in the cytosol. Oxygen Independent coproporphyrinogen-III oxidase, encoded by WP_067689357.1.
- 0.000215957 10-Formyltetrahydrofolate + 0.497466 L-Alanine + 0.000215957 S-Adenosyl-L-methionine + 0.286451 L-Arginine + 0.233442 L-Asparagine + 0.233442 L-Aspartate + 52.4155 ATP + 0.00504062 Calcium + 0.00504062 Chloride + 0.000557809 CoA + 9.68419e-05 Co2+ + 0.129292 CTP + 0.000686609 Cu2+ + 0.0886878 L-Cysteine + 0.0253397 DATP + 0.0261638 DCTP + 0.0261638 DGTP + 0.0253397 DTTP + 0.000215957 FAD + 0.00650293 Fe2+ + 0.00756142 Fe3+ + 0.254849 L-Glutamine + 0.254849 L-Glutamate + 0.59329 Glycine + 0.208303 GTP + 47.0666 H2O + 0.0917461 L-Histidine + 0.281354 L-Isoleucine + 0.189029 Potassium + 0.436303 L-Leucine + 0.332324 L-Lysine + 0.148832 L-Methionine + 0.00840103 Magnesium + 0.000215957 5,10-Methylenetetrahydrofolate + 0.000669178 Mn2+ + 9.68419e-05 Menaquinol 8 + 0.00177318 NAD+ + 0.000432883 NADP+ + 0.179414 L-Phenylalanine + 0.214074 L-Proline + 0.000215957 Pyridoxal 5'-phosphate + 0.000215957 Riboflavin + 0.208977 L-Serine + 0.004201 Sulfate + 0.000215957 5,6,7,8-Tetrahydrofolate + 0.000215957 Thiamine diphosphate + 0.245675 L-Threonine + 0.0550478 L-Tryptophan + 0.133541 L-Tyrosine + 0.0968419 Undecaprenyl-diphospho-N-acetylmuramoyl-(N-acetylglucosamine)-L-ala-D-glu-meso-2,6-diaminopimeloyl-D-ala-D-ala + 0.139553 UTP + 0.409798 L-Valine + 0.000330231 Zinc -> 52.2462 ADP + 52.2462 H+ + 52.242 Phosphate + 0.749462 Diphosphate in the cytosol. Biomass reaction, no gene assigned.
- O-Acetyl-L-serine + Thiosulfate -> Acetate + S-Sulfo-L-cysteine in the cytosol. CYSS2 (EC 2.5.1.47), encoded by WP_067697931.1.
- 2 Reduced glutathione + S-Sulfo-L-cysteine <-> L-Cysteine + Oxidized glutathione + H+ + Sulfite in the cytosol. SCYSSL, no gene assigned.
- L-Cysteine + H+ + NADPH -> L-Alanine + Hydrogen sulfide + NADP+ in the cytosol. Cysteine lyase (nadph), encoded by WP_067696604.1.
- L-Cysteine + O-Succinyl-L-homoserine -> H+ + Succinate + L Cystathionine in the cytosol. O succinylhomoserine lyase  L cysteine, no gene assigned.
- H2O + L Cystathionine -> 2-Oxobutanoate + L-Cysteine + Ammonium in the cytosol. Cystathionine g lyase, encoded by WP_067688865.1.
- L-Glutamate + Mercaptopyruvate -> 2-Oxoglutarate + L-Cysteine in the cytosol. Cysteine transaminase irreversible (EC 2.6.1.3), encoded by WP_067690449.1.
- (S)-3-Hydroxydodecanoyl-CoA <-> H2O + Trans Dodec 2 enoyl CoA in the cytosol. 3 hydroxyacyl CoA dehydratase  3 hydroxydodecanoyl CoA, encoded by WP_067685231.1.
- Acetoacetyl-CoA + H+ + NADH <-> NAD+ + S 3 Hydroxybutyryl CoA in the cytosol. 3 hydroxyacyl CoA dehydrogenase  acetoacetyl CoA, encoded by WP_067685788.1.
- S 3 Hydroxybutyryl CoA <-> Crotonoyl-CoA + H2O in the cytosol. 3 hydroxyacyl CoA dehydratase  3 hydroxybutanoyl CoA, encoded by WP_067685231.1.
- (S)-2-Acetolactate + H+ + NADPH -> (R)-2,3-Dihydroxy-3-methylbutanoate + NADP+ in the cytosol. Acetohydroxy acid isomeroreductase (EC 1.1.1.86), encoded by WP_067685674.1.
- 3-Oxohexanoyl-CoA + CoA -> Acetyl-CoA + Butanoyl-CoA in the cytosol. 3-ketoacyl-CoA thiolase (EC 2.3.1.9), encoded by WP_067694776.1 or WP_067701526.1.
- 3-Oxooctanoyl-CoA + CoA -> Acetyl-CoA + Hexanoyl-CoA (n-C6:0CoA) in the cytosol. 3-ketoacyl-CoA thiolase (EC 2.3.1.9), encoded by WP_067694776.1 or WP_067701526.1.
- 3-Oxodecanoyl-CoA + CoA -> Acetyl-CoA + Octanoyl-CoA (n-C8:0CoA) in the cytosol. 3-ketoacyl-CoA thiolase (EC 2.3.1.9), encoded by WP_067694776.1 or WP_067701526.1.
- 3-Oxododecanoyl-CoA + CoA -> Acetyl-CoA + Decanoyl-CoA (n-C10:0CoA) in the cytosol. 3-ketoacyl-CoA thiolase (EC 2.3.1.9), encoded by WP_067694776.1 or WP_067701526.1.
- 3-Oxotetradecanoyl-CoA + CoA -> Acetyl-CoA + Dodecanoyl-CoA (n-C12:0CoA) in the cytosol. 3-ketoacyl-CoA thiolase (EC 2.3.1.9), encoded by WP_067694776.1 or WP_067701526.1.
- 3-Oxohexadecanoyl-CoA + CoA -> Acetyl-CoA + Tetradecanoyl-CoA (n-C14:0CoA) in the cytosol. 3-ketoacyl-CoA thiolase (EC 2.3.1.9), encoded by WP_067694776.1 or WP_067701526.1.
- 3-Phospho-D-glycerate <-> D-Glycerate 2-phosphate in the cytosol. Phosphoglycerate mutase (EC 5.4.2.12), encoded by WP_067684089.1.
- D-Glucose 6-phosphate + H2O -> D-Glucose + Phosphate in the cytosol. PPGKr (EC 3.1.3.9), encoded by WP_067696278.1.
- H2O + Phosphonate -> H2 + Phosphate in the periplasm. Phosphonate hydrogenase (periplasm), encoded by WP_067693933.1.